Methionine biosynthesis in Defluviicoccus vanus Ben 114

Genome GCF_014672695.1 (Alphaproteobacteria); 6 of 10 orthologous groups present.

- ThrA, Homoserine dehydrogenase (COG0460; EC 1.1.1.3): HQ394_RS02845 (WP_223291804.1, 432 aa)
- MetC, Cystathionine gamma-synthase (COG0626; EC 2.5.1.48): HQ394_RS02640 (WP_223292013.1, 356 aa), HQ394_RS10730 (WP_190260245.1, 402 aa)
- MET2, Homoserine O-acetyltransferase (COG2021; EC 2.3.1.31): HQ394_RS03355 (WP_190262026.1, 362 aa)
- MET17, O-acetylhomoserine sulfhydrylase (COG2873; EC 2.5.1.49): HQ394_RS18920 (WP_190261488.1, 431 aa)
- MetH1, Methionine synthase I (cobalamin-dependent), methyltransferase domain (COG0646; EC 2.1.1.13): HQ394_RS08880 (WP_190262937.1, 1247 aa)
- MetH2, Methionine synthase I, cobalamin-binding domain (COG1410; EC 2.1.1.13): HQ394_RS08880 (WP_190262937.1, 1247 aa)
Not found in this genome: MetA (COG1897), MetE (COG0620), MetK (COG0192), MetK2 (COG1812)
